# Vitamin B6 metabolism - Sphingobacterium spiritivorum
KEGG pathway sspi00750
Organism: Sphingobacterium spiritivorum (Prokaryotes > Bacteria > Bacteroidota > Sphingobacterium)
Projected from a reference pathway through KEGG orthologs, so not all of it need apply to this organism.
Class: Metabolism > Metabolism of cofactors and vitamins

[Reactions]
* 2-Oxo-3-hydroxy-4-phosphobutanoate <=> O-Phospho-4-hydroxy-L-threonine. O-Phospho-4-hydroxy-L-threonine + 2-Oxoglutarate <=> 2-Oxo-3-hydroxy-4-phosphobutanoate + L-Glutamate (R05085, EC 2.6.1.52). Catalysed by phosphoserine aminotransferase: serC (I6J01_20400).
* 3-Amino-2-oxopropyl phosphate => Pyridoxine phosphate. 3-Amino-2-oxopropyl phosphate + 1-Deoxy-D-xylulose 5-phosphate <=> Pyridoxine phosphate + Orthophosphate + 2 H2O (R05838, EC 2.6.99.2). Catalysed by pyridoxine 5-phosphate synthase: I6J01_06900.
* Pyridoxine phosphate => Pyridoxal phosphate. Pyridoxine phosphate + Oxygen <=> Hydrogen peroxide + Pyridoxal phosphate (R00278, EC 1.4.3.5). Catalysed by pyridoxamine 5'-phosphate oxidase: pdxH (I6J01_18145).
* O-Phospho-4-hydroxy-L-threonine => 4-Hydroxy-L-threonine. O-Phospho-4-hydroxy-L-threonine + H2O <=> 4-Hydroxy-L-threonine + Orthophosphate (R05086, EC 4.2.3.1). Catalysed by threonine synthase: thrC (I6J01_03325).
* Pyridoxine <=> Pyridoxal. Pyridoxine + Oxygen <=> Pyridoxal + Hydrogen peroxide (R01711, EC 1.4.3.5). Catalysed by pyridoxamine 5'-phosphate oxidase: pdxH.
* Pyridoxamine phosphate => Pyridoxal phosphate. Pyridoxamine phosphate + H2O + Oxygen <=> Pyridoxal phosphate + Ammonia + Hydrogen peroxide (R00277, EC 1.4.3.5). Catalysed by pyridoxamine 5'-phosphate oxidase: pdxH.
* Pyridoxamine <=> Pyridoxal. Pyridoxamine + H2O + Oxygen <=> Pyridoxal + Ammonia + Hydrogen peroxide (R01710, EC 1.4.3.5). Catalysed by pyridoxamine 5'-phosphate oxidase: pdxH.
